Pathway: Longevity regulating pathway - multiple species - Eucyclogobius newberryi (tidewater goby)
KEGG pathway eny04213
Organism: Eucyclogobius newberryi (tidewater goby) (Eukaryotes > Animals > Fishes > other Teleostei)
Derived from the reference map by orthology, which does not show that the pathway is active here.
Class: Organismal Systems > Aging

[Interactions and regulation (reference wiring, genes placed by orthology)]
* ins/140360269 [INS] activates insrb/insra.
* insrb/insra activates irs2b group (irs2b, irs4b, 140371798 [IRS1], 140351372 [IRS2]).
* irs2b group activates pik3cb/140353899 [PIK3CA_B_D]/140346583 [PIK3R1_2_3].
* pik3cb/140353899 [PIK3CA_B_D]/140346583 [PIK3R1_2_3] activates Phosphatidylinositol-3,4,5-trisphosphate.
* Phosphatidylinositol-3,4,5-trisphosphate activates akt3a group (akt3a, akt1, akt3b, 140361150 [AKT], 140367543 [AKT]).
* akt3a group activates adcy2b group (adcy2b, adcy2a, adcy3b, adcy3a, adcy6a, adcy6b, adcy7, adcy8, adcy9a, 140353859 [ADCY1], 140359965 [ADCY5], 140376514 [ADCY7], 140357945 [ADCY8], 140358468 [ADCY9]).
* akt3a group inhibits foxo1a group (foxo1a, foxo3b, foxo6b, foxo3a, 140360875 [FOXO1]) by phosphorylation.
* akt3a group activates mtor/rptor/akt1s1 by phosphorylation.
* akt3a group indirectly activates prkaa2 group (prkaa2, prkaa1, prkab1b, prkab2, prkab1a, prkag3b, prkag3a, prkag1, 140356523 [PRKAG], 140364286 [PRKAG]).
* adcy2b group activates 3',5'-Cyclic AMP.
* 3',5'-Cyclic AMP activates prkacba group (prkacba, prkacbb, 140358389 [PKA], 140377229 [PKA]).
* prkacba group inhibits foxo1a group by phosphorylation.
* foxo1a group induces expression of sod2/140360987 [SOD2], cat and atg5.
* prkaa2 group inhibits mtor/rptor/akt1s1.
* mtor/rptor/akt1s1 activates rps6kb1a/rps6kb1b/140377606 [RPS6KB] by phosphorylation.
* igf1 activates igf1rb.
* igf1rb activates kras/140349218 [HRAS]/140357978 [KRAS].
* kras/140349218 [HRAS]/140357978 [KRAS] activates pik3cb/140353899 [PIK3CA_B_D]/140346583 [PIK3R1_2_3].
* ins/igf1/140360269 [INS] activates igf1rb.
* igf1rb activates 140371798 [IRS1] and pik3cb/140353899 [PIK3CA_B_D]/140346583 [PIK3R1_2_3].
* 140371798 [IRS1] activates pik3cb/140353899 [PIK3CA_B_D]/140346583 [PIK3R1_2_3].
* akt3a group inhibits foxo3b/foxo6b/foxo3a by phosphorylation.
* akt3a group activates mtor/rptor by phosphorylation.
* foxo3b/foxo6b/foxo3a induces expression of sod2/sod1/140360987 [SOD2] and hspb6 group (hspb6, 140359361 [HSPA1_6_8], 140359362 [HSPA1_6_8], 140359366 [HSPA1_6_8], 140360785 [CRYAB]).
* mtor/rptor activates rps6kb1a/rps6kb1b/140377606 [RPS6KB] by phosphorylation.
* mtor/rptor inhibits eif4ebp2.
* eif4ebp2 induces expression of sod2/sod1/140360987 [SOD2] and hspb6 group.
* sirt1 activates foxo1a group.
* prkaa2 group inhibits mtor/rptor.
* insrb/insra activates 140371798 [IRS1] and pik3cb/140353899 [PIK3CA_B_D].
* 140371798 [IRS1] activates pik3cb/140353899 [PIK3CA_B_D].
* pik3cb/140353899 [PIK3CA_B_D] activates Phosphatidylinositol-3,4,5-trisphosphate.
* rps6kb1a/rps6kb1b/140377606 [RPS6KB] inhibits foxa2.
* foxa2 induces expression of sod2/140360987 [SOD2] and cat.
* foxo3b/foxo6b/foxo3a induces expression of sod2/140360987 [SOD2] and cat.
* sirt1 activates foxo3b/foxo6b/foxo3a.

[Genes]
* 140353899: phosphatidylinositol 4,5-bisphosphate 3-kinase catalytic subunit alpha isoform-like [K00922; EC 2.7.1.153]
* pik3cb (140376104): phosphatidylinositol 4,5-bisphosphate 3-kinase catalytic subunit beta isoform [K00922; EC 2.7.1.153]
* 140346583: phosphatidylinositol 3-kinase regulatory subunit alpha-like isoform X1 [K02649]
* 140349218: GTPase HRas [K02833]
* 140359361: heat shock 70 kDa protein 1-like [K03283]
* 140359362: heat shock 70 kDa protein 1-like [K03283]
* 140359366: heat shock 70 kDa protein 1-like [K03283]
* clpb (140375292): ATP-dependent Clp protease ATP-binding subunit ClpB [K03695]
* cat (140348746): catalase [K03781; EC 1.11.1.6]
* prkacba (140353746): protein kinase A [K04345; EC 2.7.11.11]
* prkacbb (140356572): protein kinase A [K04345; EC 2.7.11.11]
* 140358389: protein kinase A [K04345; EC 2.7.11.11]
* 140377229: protein kinase A [K04345; EC 2.7.11.11]
* akt3a (140350957): RAC serine/threonine-protein kinase [K04456; EC 2.7.11.1]
* 140361150: RAC serine/threonine-protein kinase [K04456; EC 2.7.11.1]
* 140367543: RAC serine/threonine-protein kinase [K04456; EC 2.7.11.1]
* akt1 (140371118): RAC serine/threonine-protein kinase [K04456; EC 2.7.11.1]
* akt3b (140377511): RAC serine/threonine-protein kinase [K04456; EC 2.7.11.1]
* 140360269: insulin [K04526]
* ins (140360319): insulin [K04526]
* insrb (140353993): insulin receptor [K04527; EC 2.7.10.1]
* insra (140356064): insulin receptor [K04527; EC 2.7.10.1]
* sod2 (140360944): superoxide dismutase, Fe-Mn family [K04564; EC 1.15.1.1]
* 140360987: superoxide dismutase, Fe-Mn family [K04564; EC 1.15.1.1]
* sod1 (140360631): superoxide dismutase, Cu-Zn family [K04565; EC 1.15.1.1]
* rps6kb1a (140361082): ribosomal protein S6 kinase beta [K04688; EC 2.7.11.1]
* rps6kb1b (140374353): ribosomal protein S6 kinase beta [K04688; EC 2.7.11.1]
* 140377606: ribosomal protein S6 kinase beta [K04688; EC 2.7.11.1]
* igf1rb (140381418): insulin-like growth factor 1 receptor [K05087; EC 2.7.10.1]
* igf1 (140367407): insulin-like growth factor 1 [K05459]
* 140351372: insulin receptor substrate 2 [K07187]
* irs2b (140359615): insulin receptor substrate 2 [K07187]
* irs4b (140371443): insulin receptor substrate 2 [K07187]
* prkaa2 (140353927): 5'-AMP-activated protein kinase, catalytic alpha subunit [K07198; EC 2.7.11.31]
* prkaa1 (140367837): 5'-AMP-activated protein kinase, catalytic alpha subunit [K07198; EC 2.7.11.31]
* prkab1b (140347117): 5'-AMP-activated protein kinase, regulatory beta subunit [K07199]
* prkab2 (140356432): 5'-AMP-activated protein kinase, regulatory beta subunit [K07199]
* prkab1a (140367209): 5'-AMP-activated protein kinase, regulatory beta subunit [K07199]
* 140356523: 5'-AMP-activated protein kinase, regulatory gamma subunit [K07200]
* prkag3b (140359825): 5'-AMP-activated protein kinase, regulatory gamma subunit [K07200]
* prkag3a (140363563): 5'-AMP-activated protein kinase, regulatory gamma subunit [K07200]
* 140364286: 5'-AMP-activated protein kinase, regulatory gamma subunit [K07200]
* prkag1 (140366073): 5'-AMP-activated protein kinase, regulatory gamma subunit [K07200]
* 140360875: forkhead box protein O1 [K07201]
* foxo1a (140373861): forkhead box protein O1 [K07201]
* mtor (140363197): serine/threonine-protein kinase mTOR [K07203; EC 2.7.11.1]
* rptor (140377108): regulatory associated protein of mTOR [K07204]
* kras (140348648): GTPase KRas [K07827]
* 140357978: GTPase KRas [K07827]
* foxa2 (140370526): forkhead box protein A2, hepatocyte nuclear factor 3-beta [K08035]
* 140353859: adenylate cyclase type 1-like isoform X1 [K08041; EC 4.6.1.1]
* adcy2b (140361830): adenylate cyclase 2 [K08042; EC 4.6.1.1]
* adcy2a (140373486): adenylate cyclase 2 [K08042; EC 4.6.1.1]
* adcy3b (140356440): adenylate cyclase 3 [K08043; EC 4.6.1.1]
* adcy3a (140374253): adenylate cyclase 3 [K08043; EC 4.6.1.1]
* 140359965: adenylate cyclase 5 [K08045; EC 4.6.1.1]
* adcy6a (140362899): adenylate cyclase 6 [K08046; EC 4.6.1.1]
* adcy6b (140363449): adenylate cyclase 6 [K08046; EC 4.6.1.1]
* 140376514: adenylate cyclase 7 [K08047; EC 4.6.1.1]
* adcy7 (140381763): adenylate cyclase 7 [K08047; EC 4.6.1.1]
* adcy8 (140356731): adenylate cyclase 8 [K08048; EC 4.6.1.1]
* 140357945: adenylate cyclase 8 [K08048; EC 4.6.1.1]
* 140358468: adenylate cyclase 9 [K08049; EC 4.6.1.1]
* adcy9a (140376983): adenylate cyclase 9 [K08049; EC 4.6.1.1]
* atg5 (140362357): autophagy-related protein 5 [K08339]
* foxo3b (140358355): forkhead box protein O3 [K09408]
* foxo6b (140361626): forkhead box protein O3 [K09408]
* foxo3a (140370761): forkhead box protein O3 [K09408]
* 140360785: crystallin, alpha B [K09542]
* hspb6 (140373818): crystallin, alpha B [K09542]
* sirt1 (140351236): NAD-dependent protein deacetylase sirtuin 1 [K11411; EC 2.3.1.286]
* 140371798: insulin receptor substrate 1-B [K16172]
* akt1s1 (140358076): proline-rich AKT1 substrate 1 [K16184]
* eif4ebp2 (140350962): eukaryotic translation initiation factor 4E binding protein 2 [K18644]
